One subsystem of Aliivibrio_finisterrensis_MAG_02__testmultiplegenomes_RAST_fbamodel_SEED_model (TheMEMOLab/SalmonMicrobialGenomeAtlas_SMGA), a genome-scale metabolic model of Aliivibrio finisterrensis: 17 reactions and 20 genes.
The model file names no subsystems; reactions are grouped by the subsystem or pathway that their identifiers have in BiGG, VMH, KEGG or MetaCyc, so a group may be only a fragment of its pathway.

1. L-Tyrosine:2-oxoglutarate aminotransferase, EC 2.6.1.1, 2.6.1.5, 2.6.1.57
   2-Oxoglutarate + L-Tyrosine <-> L-Glutamate + p-hydroxyphenylpyruvate  (cytosol_0)
   Genes: (Aliivibrio_finisterrensis_MAG_02__testmultiplegenomes.RAST.CDS.5418 or Aliivibrio_finisterrensis_MAG_02__testmultiplegenomes.RAST.CDS.3920 or Aliivibrio_finisterrensis_MAG_02__testmultiplegenomes.RAST.CDS.5145 or Aliivibrio_finisterrensis_MAG_02__testmultiplegenomes.RAST.CDS.3673 or Aliivibrio_finisterrensis_MAG_02__testmultiplegenomes.RAST.CDS.3107) or Aliivibrio_finisterrensis_MAG_02__testmultiplegenomes.RAST.CDS.2554

2. chorismate pyruvate-lyase (4-hydroxybenzoate-forming), EC 4.1.3.40
   Chorismate -> Pyruvate + 4-Hydroxybenzoate  (cytosol_0)
   Genes: Aliivibrio_finisterrensis_MAG_02__testmultiplegenomes.RAST.CDS.3665

3. solanesyl-diphosphate:4-hydroxybenzoate nonaprenyltransferase, EC 2.5.1.39
   4-Hydroxybenzoate + Solanesyl diphosphate -> PPi + H+ + Nonaprenyl-4-hydroxybenzoate  (cytosol_0)
   Genes: Aliivibrio_finisterrensis_MAG_02__testmultiplegenomes.RAST.CDS.3666

4. all trans octaprenyl diphosphate 4 hydroxybenzoate 3 octaprenyltransferase, EC 2.5.1.-, 2.5.1.39
   4-Hydroxybenzoate + Farnesylfarnesylgeraniol -> PPi + H+ + 3-Octaprenyl-4-hydroxybenzoate  (cytosol_0)
   Genes: Aliivibrio_finisterrensis_MAG_02__testmultiplegenomes.RAST.CDS.3666

5. 3 octaprenyl 4 hydroxybenzoate carboxy lyase, EC 4.1.1.-
   H+ + 3-Octaprenyl-4-hydroxybenzoate -> CO2 + 2-Octaprenylphenol  (cytosol_0)
   Genes: Aliivibrio_finisterrensis_MAG_02__testmultiplegenomes.RAST.CDS.2044

6. rxn03394, EC 1.14.13.-
   NADPH + O2 + H+ + 2-Octaprenylphenol -> H2O + NADP + 2-Octaprenyl-6-hydroxyphenol  (cytosol_0)
   Genes: Aliivibrio_finisterrensis_MAG_02__testmultiplegenomes.RAST.CDS.2122

7. S adenosyl L methionine 3 all trans octaprenylbenzene 1 2 diol 2 O methyltransferase, EC 2.1.1.222
   S-Adenosyl-L-methionine + 2-Octaprenyl-6-hydroxyphenol <-> S-Adenosyl-homocysteine + H+ + 2-Octaprenyl-6-methoxyphenol  (cytosol_0)
   Genes: Aliivibrio_finisterrensis_MAG_02__testmultiplegenomes.RAST.CDS.4125 or Aliivibrio_finisterrensis_MAG_02__testmultiplegenomes.RAST.CDS.4125

8. 3-demethylubiquinone-9 3-o-methyltransferase, EC 2.1.1.64
   S-Adenosyl-L-methionine + 2-Octaprenyl-3-methyl-5-hydroxy-6-methoxy-1,4-benzoquinone <-> S-Adenosyl-homocysteine + H+ + Ubiquinone-8  (cytosol_0)
   Genes: Aliivibrio_finisterrensis_MAG_02__testmultiplegenomes.RAST.CDS.4125 or Aliivibrio_finisterrensis_MAG_02__testmultiplegenomes.RAST.CDS.4125

9. rxn03396, EC 1.14.13.-
   NADPH + O2 + 2-Octaprenyl-6-methoxyphenol -> H2O + NADP + H+ + 2-Octaprenyl-6-methoxy-1,4-benzoquinone  (cytosol_0)
   Genes: Aliivibrio_finisterrensis_MAG_02__testmultiplegenomes.RAST.CDS.2123

10. rxn03397_c0, EC 2.1.1.201
   S-Adenosyl-L-methionine + 2-Octaprenyl-6-methoxy-1,4-benzoquinone -> S-Adenosyl-homocysteine + H+ + 2-Octaprenyl-3-methyl-6-methoxy-1,4-benzoquinone  (cytosol_0)
   Genes: Aliivibrio_finisterrensis_MAG_02__testmultiplegenomes.RAST.CDS.2730

11. 2 Octaprenyl 3 methyl 6 methoxy 1 4 benzoquinone NADPH2 oxygen oxidoreductase, EC 1.14.13.-
   NADPH + O2 + H+ + 2-Octaprenyl-3-methyl-6-methoxy-1,4-benzoquinone -> H2O + NADP + 2-Octaprenyl-3-methyl-5-hydroxy-6-methoxy-1,4-benzoquinone  (cytosol_0)
   Genes: Aliivibrio_finisterrensis_MAG_02__testmultiplegenomes.RAST.CDS.3139

12. Chorismate hydroxymutase, EC 5.4.4.2, 5.4.99.6
   Chorismate <-> Isochorismate  (cytosol_0)
   Genes: Aliivibrio_finisterrensis_MAG_02__testmultiplegenomes.RAST.CDS.2260 or Aliivibrio_finisterrensis_MAG_02__testmultiplegenomes.RAST.CDS.2260

13. 2 succinyl 5 enolpyruvyl 6 hydroxy 3 cyclohexene 1 carboxylate synthase, EC 2.2.1.9
   2-Oxoglutarate + H+ + Isochorismate -> CO2 + 2-Succinyl-5-enolpyruvyl-6-hydroxy-3-cyclohexene-1-carboxylate  (cytosol_0)
   Genes: Aliivibrio_finisterrensis_MAG_02__testmultiplegenomes.RAST.CDS.2261

14. 2-succinyl-6-hydroxy-2,4-cyclohexadiene-1-carboxylate synthase, EC 4.2.99.20
   2-Succinyl-5-enolpyruvyl-6-hydroxy-3-cyclohexene-1-carboxylate -> Pyruvate + SHCHC  (cytosol_0)
   Genes: Aliivibrio_finisterrensis_MAG_02__testmultiplegenomes.RAST.CDS.2262

15. 1R 6R 6 hydroxy 2 succinylcyclohexa 2 4 diene 1 carboxylate hydrolyase 2 succinylbenzoate forming, EC 4.2.1.113
   SHCHC -> H2O + Succinylbenzoate  (cytosol_0)
   Genes: Aliivibrio_finisterrensis_MAG_02__testmultiplegenomes.RAST.CDS.2264

16. O-Succinylbenzoate:CoA ligase (AMP-forming), EC 6.2.1.26
   ATP + CoA + Succinylbenzoate -> PPi + AMP + H+ + Succinylbenzoyl-CoA  (cytosol_0)
   Genes: Aliivibrio_finisterrensis_MAG_02__testmultiplegenomes.RAST.CDS.3098

17. 4 2 carboxyphenyl 4 oxobutanoyl CoA dehydratase cyclizing, EC 4.1.3.36
   H+ + Succinylbenzoyl-CoA -> H2O + 1,4-Dihydroxy-2-naphthoyl-CoA  (cytosol_0)
   Genes: Aliivibrio_finisterrensis_MAG_02__testmultiplegenomes.RAST.CDS.2263

Subsystem: Ubiquinone and other terpenoid-quinone biosynthesis